Protein glycosylation in Agromyces intestinalis

Class: Protein modification. Proteins placed by automatic annotation (unreviewed entries).

Other members. Genes: FLP10_13845 (A0A5C1YIF5)
